Organism: Mariprofundus ferrooxydans PV-1. Proteins placed by automatic annotation (unreviewed entries).

Member: anhydro-N-acetylmuramic acid kinase (EC 2.7.1.170). Genes: anmK (SPV1_09628, Q0EZT9)
  1,6-anhydro-N-acetyl-beta-muramate + ATP + H2O = N-acetyl-D-muramate 6-phosphate + ADP + H(+) [RHEA:24952]

Pathway: 1,6-anhydro-N-acetylmuramate degradation (amino-sugar metabolism) in Mariprofundus ferrooxydans PV-1.
